Pathway: Retinol metabolism - Nipponia nippon (crested ibis)
KEGG pathway nni00830
Organism: Nipponia nippon (crested ibis) (Eukaryotes > Animals > Birds > other Neoaves)
Derived from the reference map by orthology, which does not show that the pathway is active here.
Class: Metabolism > Metabolism of cofactors and vitamins

[Reactions]
  beta-Carotene => Retinal. beta-Carotene + Oxygen <=> 2 Retinal (R00032, EC 1.13.11.63). Catalysed by beta-carotene 15,15'-dioxygenase: BCO1 (104014550).
  Retinal => Retinoate. Retinal + NAD+ + H2O <=> Retinoate + NADH + H+ (R02123, EC 1.2.1.36). Catalysed by retinal dehydrogenase: ALDH1A2 (104016850), ALDH1A3 (104017064), 104017279, ALDH1A1 (104020883).
  Retinoate => all-trans-18-Hydroxyretinoic acid. Retinoate + [Reduced NADPH---hemoprotein reductase] + Oxygen <=> all-trans-18-Hydroxyretinoic acid + [Oxidized NADPH---hemoprotein reductase] + H2O (R08390, EC 1.14.14.-). Catalysed by cytochrome P450 family 26 subfamily A: CYP26A1 (104012959); cytochrome P450 family 26 subfamily B: CYP26B1 (104019167); cytochrome P450 family 26 subfamily C: CYP26C1 (104013868).
  Retinoate => all-trans-4-Hydroxyretinoic acid. Retinoate + [Reduced NADPH---hemoprotein reductase] + Oxygen <=> all-trans-4-Hydroxyretinoic acid + [Oxidized NADPH---hemoprotein reductase] + H2O (R08392, EC 1.14.14.-). Catalysed by cytochrome P450 family 26 subfamily A: CYP26A1; cytochrome P450 family 26 subfamily B: CYP26B1; cytochrome P450 family 26 subfamily C: CYP26C1.
  Retinal => Retinoate. Retinal + Oxygen + H2O <=> Retinoate + Hydrogen peroxide (R02125, EC 1.2.3.1). Catalysed by aldehyde oxidase: AOX1 (104010254).
  11-cis-Retinal <=> 11-cis-Retinol. 11-cis-Retinol + NAD+ <=> 11-cis-Retinal + NADH + H+ (R03048, EC 1.1.1.-). Catalysed by retinol dehydrogenase 10: RDH10 (104016179).
  11-cis-Retinol => 11-cis-Retinyl palmitate. Palmitoylphosphatidylcholine + 11-cis-Retinol <=> 11-cis-Retinyl palmitate + 2-Acyl-sn-glycero-3-phosphocholine (R08389, EC 2.3.1.135). Catalysed by phosphatidylcholine-retinol O-acyltransferase: LRAT (104021236).
  11-cis-Retinal <=> 11-cis-Retinol. 11-cis-Retinol + NADP+ <=> 11-cis-Retinal + NADPH + H+ (R08380, EC 1.1.1.-). Catalysed by retinol dehydrogenase 10: RDH10.
  9-cis-Retinal => 9-cis-Retinoic acid. 9-cis-Retinal + Oxygen + H2O <=> 9-cis-Retinoic acid + Hydrogen peroxide (R08384, EC 1.2.3.1). Catalysed by aldehyde oxidase: AOX1.
  9-cis-Retinal => 9-cis-Retinoic acid. 9-cis-Retinal + NAD+ + H2O <=> 9-cis-Retinoic acid + NADH + H+ (R08385, EC 1.2.1.36). Catalysed by retinal dehydrogenase: ALDH1A2, ALDH1A3, 104017279, ALDH1A1.
  9-cis-Retinol <=> 9-cis-Retinal. 9-cis-Retinol + NADP+ <=> 9-cis-Retinal + NADPH + H+ (R08383, EC 1.1.1.-). Catalysed by retinol dehydrogenase 12: 104020414.
  Retinol <=> Retinal. Retinol + NAD+ <=> Retinal + NADH + H+ (R02124, EC 1.1.1.1, 1.1.1.105). Catalysed by S-(hydroxymethyl)glutathione dehydrogenase / alcohol dehydrogenase: ADH5 (104021331); retinol dehydrogenase / 3alpha-hydroxysteroid dehydrogenase: DHRS9 (104009981); retinol dehydrogenase 16: 104015920; alcohol dehydrogenase 1/7: 104021189, 104021191; all-trans-retinol dehydrogenase (NAD+): SDR16C5 (104019745), 104019746.
  Retinyl ester => Retinol. Retinyl palmitate + H2O <=> Retinol + Hexadecanoic acid (R02368, EC 3.1.1.-). Catalysed by patatin-like phospholipase domain-containing protein 4: PNPLA4 (104014007).
  Retinol <=> Retinal. Retinol + NADP+ <=> Retinal + NADPH + H+ (R08379, EC 1.1.1.300, 1.1.1.-). Catalysed by short-chain dehydrogenase/reductase 3: DHRS3 (104009010); retinol dehydrogenase 8: 104012532, 104015592, RDH8 (104018406); retinol dehydrogenase 10: RDH10; retinol dehydrogenase 12: 104020414.
  Retinol => Retinyl ester. Phosphatidylcholine + Retinol <=> 2-Acyl-sn-glycero-3-phosphocholine + Retinyl ester (R08387, EC 2.3.1.135). Catalysed by phosphatidylcholine-retinol O-acyltransferase: LRAT.
  Retinyl ester => 11-cis-Retinol. Retinyl ester + H2O <=> 11-cis-Retinol + Fatty acid (R08388, EC 3.1.1.64). Catalysed by retinoid isomerohydrolase / lutein isomerase: RPE65 (104009234).
